Pathway: Nucleotide excision repair - Mycobacterium marseillense
KEGG pathway mmal03420
Organism: Mycobacterium marseillense (Prokaryotes > Bacteria > Actinomycetota > Mycobacterium)
The steps and any description are KEGG's general ones. This genome's genes are matched to them by orthology.
Class: Genetic Information Processing > Replication and repair

Nucleotide excision repair (NER) is a mechanism to recognize and repair bulky DNA damage caused by compounds, environmental carcinogens, and exposure to UV-light. In humans hereditary defects in the NER pathway are linked to at least three diseases: xeroderma pigmentosum (XP), Cockayne syndrome (CS), and trichothiodystrophy (TTD). The repair of damaged DNA involves at least 30 polypeptides within two different sub-pathways of NER known as transcription-coupled repair (TCR-NER) and global genome repair (GGR-NER). TCR refers to the expedited repair of lesions located in the actively transcribed strand of genes by RNA polymerase II (RNAP II). In GGR-NER the first step of damage recognition involves XPC-hHR23B complex together with XPE complex (in prokaryotes, uvrAB complex). The following steps of GGR-NER and TCR-NER are similar.

Genes:
* mfd (CKJ54_05170): transcription-repair coupling factor [K03723; EC 5.6.2.4]
* CKJ54_09045: ABC transporter [K03701]
* CKJ54_13630: excinuclease ABC subunit UvrA [K03701]
* CKJ54_13660: excinuclease ABC subunit B [K03702]
* CKJ54_14915: excinuclease ABC subunit UvrC [K03703]
* CKJ54_18960: ATP-dependent DNA helicase [K03657; EC 5.6.2.4]
* pcrA (CKJ54_04670): DNA helicase PcrA [K03657; EC 5.6.2.4]
* CKJ54_18980: ATP-dependent DNA helicase [K03657; EC 5.6.2.4]
* CKJ54_13720: DNA polymerase I [K02335; EC 2.7.7.7]
* CKJ54_17510: NAD-dependent DNA ligase LigA [K01972; EC 6.5.1.2]
* CKJ54_04270: helicase [K10843; EC 5.6.2.4]
